Organism: Sarcoptes scabiei. Proteins placed by automatic annotation (unreviewed entries).

Sub-pathway: L-ornithine and urea from L-arginine
Step 1 of 1: arginase (EC 3.5.3.1). Genes: SSS_998 (A0A834R263)
  L-arginine + H2O = urea + L-ornithine [RHEA:20569]

Pathway: urea cycle (nitrogen metabolism) in Sarcoptes scabiei.
